# Methane metabolism - Hydrogenovibrio crunogenus
KEGG pathway tcx00680
Organism: Hydrogenovibrio crunogenus (Prokaryotes > Bacteria > other Gammaproteobacteria > Hydrogenovibrio)
Derived from the reference map by orthology, which does not show that the pathway is active here.
Only part of this genome's gene assignments is listed here.
Class: Metabolism > Energy metabolism

[Serine biosynthesis, glycerate-3P => serine (module M00020, complete in this genome)]
(1) 3-Phospho-D-glycerate => 3-Phosphonooxypyruvate. 3-Phospho-D-glycerate + NAD+ <=> 3-Phosphonooxypyruvate + NADH + H+ (R01513, EC 1.1.1.95). Catalysed by D-3-phosphoglycerate dehydrogenase / 2-oxoglutarate reductase: Tcr_0627.
(2) 3-Phosphonooxypyruvate => O-Phospho-L-serine. O-Phospho-L-serine + 2-Oxoglutarate <=> 3-Phosphonooxypyruvate + L-Glutamate (R04173, EC 2.6.1.52). Catalysed by phosphoserine aminotransferase: Tcr_1192.
(3) O-Phospho-L-serine => L-Serine. O-Phospho-L-serine + H2O <=> L-Serine + Orthophosphate (R00582, EC 3.1.3.3). Catalysed by phosphoserine phosphatase: Tcr_1620.

[Formaldehyde assimilation, xylulose monophosphate pathway (module M00344, partly present)]
(1) Formaldehyde => Glycerone. Reaction R01440.
(2) Glycerone => Glycerone phosphate. Reaction R01011.
(3) Glycerone phosphate <=> D-Fructose 1,6-bisphosphate. D-Fructose 1,6-bisphosphate <=> Glycerone phosphate + D-Glyceraldehyde 3-phosphate (R01068, EC 4.1.2.13). Catalysed by fructose-bisphosphate aldolase, class II: Tcr_0248.
(4) D-Fructose 1,6-bisphosphate => D-Fructose 6-phosphate. D-Fructose 1,6-bisphosphate + H2O <=> D-Fructose 6-phosphate + Orthophosphate (R00762, EC 3.1.3.11). Catalysed by fructose-1,6-bisphosphatase I: Tcr_1495.

[Further reactions]
* Glycine => L-Serine. 5,10-Methylenetetrahydrofolate + Glycine + H2O <=> Tetrahydrofolate + L-Serine (R00945, EC 2.1.2.1). Catalysed by glycine hydroxymethyltransferase: Tcr_1402.
* 2-Phospho-D-glycerate <=> Phosphoenolpyruvate. 2-Phospho-D-glycerate <=> Phosphoenolpyruvate + H2O (R00658, EC 4.2.1.11). Catalysed by enolase 1/2/3: Tcr_1260.
* Phosphoenolpyruvate => Oxaloacetate. Orthophosphate + Oxaloacetate <=> H2O + Phosphoenolpyruvate + CO2 (R00345, EC 4.1.1.31). Catalysed by phosphoenolpyruvate carboxylase: Tcr_1521.
* Acetate <=> Acetyl-CoA. ATP + Acetate + CoA <=> AMP + Diphosphate + Acetyl-CoA (R00235, EC 6.2.1.1). Catalysed by acetyl-CoA synthetase: Tcr_1116.
* D-Fructose 6-phosphate => D-Fructose 1,6-bisphosphate. ATP + D-Fructose 6-phosphate <=> ADP + D-Fructose 1,6-bisphosphate (R00756, EC 2.7.1.11). Catalysed by ATP-dependent phosphofructokinase / diphosphate-dependent phosphofructokinase: Tcr_1583.
* L-Serine => 5,10-Methylenetetrahydromethanopterin. L-Serine + 5,6,7,8-Tetrahydromethanopterin <=> 5,10-Methylenetetrahydromethanopterin + Glycine + H2O (R09099, EC 2.1.2.1). Catalysed by glycine hydroxymethyltransferase: Tcr_1402.
* 2-Phospho-D-glycerate <=> 3-Phospho-D-glycerate (R01518, EC 5.4.2.12). Catalysed by 2,3-bisphosphoglycerate-independent phosphoglycerate mutase: Tcr_1956.
* Pyruvate => Phosphoenolpyruvate. ATP + Pyruvate + H2O <=> AMP + Phosphoenolpyruvate + Orthophosphate (R00199, EC 2.7.9.2). Catalysed by pyruvate, water dikinase: Tcr_1186.
* Methylamine => N-Methyl-L-glutamate. Methylamine + L-Glutamate <=> Ammonia + N-Methyl-L-glutamate (R01586, EC 2.1.1.21). Catalysed by methylamine---glutamate N-methyltransferase subunit A: Tcr_1346; methylamine---glutamate N-methyltransferase subunit B: Tcr_1345; methylamine---glutamate N-methyltransferase subunit C: Tcr_1344.

[Modules complete in this genome]
* Serine biosynthesis, glycerate-3P => serine (M00020)
